# KEGG_TROPINE_DEHYDROGENASE

Organism: Populus trichocarpa
Source: PlantGSEA

tropine dehydrogenase

Genes (8):
Potri.005G039500, Potri.013G026100, Potri.006G089700, Potri.010G142600, Potri.001G245000, Potri.008G059100, Potri.001G244900, Potri.013G026000
